# Exopolysaccharide biosynthesis - Salegentibacter mishustinae
KEGG pathway smis00543
Organism: Salegentibacter mishustinae (Prokaryotes > Bacteria > Bacteroidota > Salegentibacter)
Projected from a reference pathway through KEGG orthologs, so not all of it need apply to this organism.
Class: Metabolism > Glycan biosynthesis and metabolism

[Genes]
- LDL76_14705: serine O-acetyltransferase [K00640; EC 2.3.1.30]
